L-cysteine biosynthesis in Antrihabitans cavernicola

Class: Amino-acid biosynthesis. Proteins placed by automatic annotation (unreviewed entries).

Sub-pathway: L-cysteine from L-serine
Step 2 of 2: cysteine synthase (EC 2.5.1.47); cystathionine beta-synthase (EC 4.2.1.22). Genes: FOY51_04745 (A0A5A7SD98)
  O-acetyl-L-serine + hydrogen sulfide = L-cysteine + acetate [RHEA:14829]
  L-homocysteine + L-serine = L,L-cystathionine + H2O [RHEA:10112]
